Pathway: Polyketide sugar unit biosynthesis - Leptospira mayottensis
KEGG pathway lmay00523
Organism: Leptospira mayottensis (Prokaryotes > Bacteria > Spirochaetota > Leptospira)
The steps and any description are KEGG's general ones. This genome's genes are matched to them by orthology.
Class: Metabolism > Metabolism of terpenoids and polyketides

dTDP-L-Rha biosynthesis, Glc-1P => dTDP-L-Rha (module M00793, complete in this genome):
1) D-Glucose 1-phosphate => dTDP-glucose. dTTP + D-Glucose 1-phosphate <=> Diphosphate + dTDP-glucose (R02328, EC 2.7.7.24). Catalysed by glucose-1-phosphate thymidylyltransferase: DPV73_03335, rfbA (DPV73_15695).
2) dTDP-glucose => dTDP-4-oxo-6-deoxy-D-glucose. dTDP-glucose <=> dTDP-4-oxo-6-deoxy-D-glucose + H2O (R06513, EC 4.2.1.46). Catalysed by dTDP-glucose 4,6-dehydratase: rfbB (DPV73_15700).
3) dTDP-4-oxo-6-deoxy-D-glucose <=> dTDP-4-dehydro-beta-L-rhamnose (R06514, EC 5.1.3.13). Catalysed by dTDP-4-dehydrorhamnose 3,5-epimerase: rfbC (DPV73_15710), DPV73_15835.
4) dTDP-4-dehydro-beta-L-rhamnose => dTDP-L-rhamnose. dTDP-L-rhamnose + NADP+ <=> dTDP-4-dehydro-beta-L-rhamnose + NADPH + H+ (R02777, EC 1.1.1.133). Catalysed by dTDP-4-dehydrorhamnose reductase: rfbD (DPV73_15705).

Modules complete in this genome:
* dTDP-L-Rha biosynthesis, Glc-1P => dTDP-L-Rha (M00793)
